Glycogen biosynthesis in Mycobacterium attenuatum

Class: Glycan biosynthesis. Proteins placed by automatic annotation (unreviewed entries).

Member: glucose-1-phosphate adenylyltransferase (EC 2.7.7.27). Genes: glgC (LAUMK136_04033, A0A498Q7Y1)
  alpha-D-glucose 1-phosphate + ATP + H(+) = ADP-alpha-D-glucose + diphosphate [RHEA:12120]
Member: maltokinase (EC 2.7.1.175). Genes: mak (LAUMK136_00179, A0A498PKB2)
  D-maltose + ATP = alpha-maltose 1-phosphate + ADP + H(+) [RHEA:31915]
Member: starch synthase (maltosyl-transferring) (EC 2.4.99.16). Genes: glgE (LAUMK136_03891, A0A498Q745)
  alpha-maltose 1-phosphate + [(1->4)-alpha-D-glucosyl](n) = [(1->4)-alpha-D-glucosyl](n+2) + phosphate [RHEA:42692]
Other members. Genes: glgB (LAUMK136_03892, A0A498Q851)
